# Aminoacyl-tRNA biosynthesis - Metamycoplasma hominis ATCC 23114
KEGG pathway mho00970
Organism: Metamycoplasma hominis ATCC 23114 (Prokaryotes > Bacteria > Mycoplasmatota > Metamycoplasma)
Genes are placed on KEGG's reference pathway by orthology. The organism may not use every step.
Class: Genetic Information Processing > Translation

## Reactions
* L-Tyrosine => L-Tyrosyl-tRNA(Tyr). ATP + L-Tyrosine + tRNA(Tyr) <=> AMP + Diphosphate + L-Tyrosyl-tRNA(Tyr) (R02918, EC 6.1.1.1). Catalysed by tyrosyl-tRNA synthetase: tyrS (MHO_2630).
* L-Alanine => L-Alanyl-tRNA. ATP + L-Alanine + tRNA(Ala) <=> AMP + Diphosphate + L-Alanyl-tRNA (R03038, EC 6.1.1.7). Catalysed by alanyl-tRNA synthetase: alaS (MHO_1310).
* L-Arginine => L-Arginyl-tRNA(Arg). ATP + L-Arginine + tRNA(Arg) <=> AMP + Diphosphate + L-Arginyl-tRNA(Arg) (R03646, EC 6.1.1.19). Catalysed by arginyl-tRNA synthetase: argS (MHO_0600).
* L-Asparagine => L-Asparaginyl-tRNA(Asn). ATP + L-Asparagine + tRNA(Asn) <=> AMP + Diphosphate + L-Asparaginyl-tRNA(Asn) (R03648, EC 6.1.1.22). Catalysed by asparaginyl-tRNA synthetase: asnS (MHO_4490).
* L-Asparaginyl-tRNA(Asn) => L-Aspartyl-tRNA(Asn). L-Asparaginyl-tRNA(Asn) + L-Glutamate + Orthophosphate + ADP <=> L-Aspartyl-tRNA(Asn) + L-Glutamine + ATP + H2O (R04212, EC 6.3.5.6). Catalysed by aspartyl-tRNA(Asn)/glutamyl-tRNA(Gln) amidotransferase subunit A: gatA (MHO_0440); aspartyl-tRNA(Asn)/glutamyl-tRNA(Gln) amidotransferase subunit B: gatB (MHO_0450); aspartyl-tRNA(Asn)/glutamyl-tRNA(Gln) amidotransferase subunit C: gatC (MHO_0430).
* L-Cysteine => L-Cysteinyl-tRNA(Cys). ATP + L-Cysteine + tRNA(Cys) <=> AMP + Diphosphate + L-Cysteinyl-tRNA(Cys) (R03650, EC 6.1.1.16). Catalysed by cysteinyl-tRNA synthetase: cysS (MHO_0610).
* L-Glutamate => L-Glutamyl-tRNA(Gln). ATP + L-Glutamate + tRNA(Gln) <=> AMP + Diphosphate + L-Glutamyl-tRNA(Gln) (R03651, EC 6.1.1.24). Catalysed by nondiscriminating glutamyl-tRNA synthetase: gltX (MHO_4390).
* Glutaminyl-tRNA => L-Glutamyl-tRNA(Gln). Glutaminyl-tRNA + L-Glutamate + Orthophosphate + ADP <=> L-Glutamyl-tRNA(Gln) + L-Glutamine + ATP + H2O (R03905, EC 6.3.5.7). Catalysed by aspartyl-tRNA(Asn)/glutamyl-tRNA(Gln) amidotransferase subunit A: gatA; aspartyl-tRNA(Asn)/glutamyl-tRNA(Gln) amidotransferase subunit B: gatB; aspartyl-tRNA(Asn)/glutamyl-tRNA(Gln) amidotransferase subunit C: gatC.
* Glycine => Glycyl-tRNA(Gly). ATP + Glycine + tRNA(Gly) <=> AMP + Diphosphate + Glycyl-tRNA(Gly) (R03654, EC 6.1.1.14). Catalysed by glycyl-tRNA synthetase: glyQS (MHO_2170).
* L-Histidine => L-Histidyl-tRNA(His). ATP + L-Histidine + tRNA(His) <=> AMP + Diphosphate + L-Histidyl-tRNA(His) (R03655, EC 6.1.1.21). Catalysed by histidyl-tRNA synthetase: hisS (MHO_1870).
* L-Isoleucine => L-Isoleucyl-tRNA(Ile). ATP + L-Isoleucine + tRNA(Ile) <=> AMP + Diphosphate + L-Isoleucyl-tRNA(Ile) (R03656, EC 6.1.1.5). Catalysed by isoleucyl-tRNA synthetase: ileS (MHO_3050).
* L-Leucine => L-Leucyl-tRNA. ATP + L-Leucine + tRNA(Leu) <=> AMP + Diphosphate + L-Leucyl-tRNA (R03657, EC 6.1.1.4). Catalysed by leucyl-tRNA synthetase: leuS (MHO_3060).
* L-Lysine => L-Lysyl-tRNA. ATP + L-Lysine + tRNA(Lys) <=> AMP + Diphosphate + L-Lysyl-tRNA (R03658, EC 6.1.1.6). Catalysed by lysyl-tRNA synthetase, class II: lysS (MHO_4040).
* L-Methionine => L-Methionyl-tRNA. ATP + L-Methionine + tRNA(Met) <=> AMP + Diphosphate + L-Methionyl-tRNA (R03659, EC 6.1.1.10). Catalysed by methionyl-tRNA synthetase: metG_(metS) (MHO_1370).
* L-Methionyl-tRNA + 10-Formyltetrahydrofolate <=> Tetrahydrofolate + N-Formylmethionyl-tRNA (R03940, EC 2.1.2.9). Catalysed by methionyl-tRNA formyltransferase: fmt (MHO_4340).
* L-Phenylalanine => L-Phenylalanyl-tRNA(Phe). ATP + L-Phenylalanine + tRNA(Phe) <=> AMP + Diphosphate + L-Phenylalanyl-tRNA(Phe) (R03660, EC 6.1.1.20). Catalysed by phenylalanyl-tRNA synthetase alpha chain: pheS (MHO_1170); phenylalanyl-tRNA synthetase beta chain: pheT (MHO_1180).
* L-Proline => L-Prolyl-tRNA(Pro). ATP + L-Proline + tRNA(Pro) <=> AMP + Diphosphate + L-Prolyl-tRNA(Pro) (R03661, EC 6.1.1.15). Catalysed by prolyl-tRNA synthetase: proS (MHO_4160).
* L-Serine => L-Seryl-tRNA(Ser). ATP + L-Serine + tRNA(Ser) <=> AMP + Diphosphate + L-Seryl-tRNA(Ser) (R03662, EC 6.1.1.11). Catalysed by seryl-tRNA synthetase: serS (MHO_4190).
* L-Threonine => L-Threonyl-tRNA(Thr). ATP + L-Threonine + tRNA(Thr) <=> AMP + Diphosphate + L-Threonyl-tRNA(Thr) (R03663, EC 6.1.1.3). Catalysed by threonyl-tRNA synthetase: thrS (MHO_1050).
* L-Tryptophan => L-Tryptophanyl-tRNA(Trp). ATP + L-Tryptophan + tRNA(Trp) <=> AMP + Diphosphate + L-Tryptophanyl-tRNA(Trp) (R03664, EC 6.1.1.2). Catalysed by tryptophanyl-tRNA synthetase: trpS (MHO_1060).
* L-Valine => L-Valyl-tRNA(Val). ATP + L-Valine + tRNA(Val) <=> AMP + Diphosphate + L-Valyl-tRNA(Val) (R03665, EC 6.1.1.9). Catalysed by valyl-tRNA synthetase: valS (MHO_0480).
* L-Aspartate => L-Aspartyl-tRNA(Asp). tRNA(Asp) + L-Aspartate + ATP <=> L-Aspartyl-tRNA(Asp) + Diphosphate + AMP (R05577, EC 6.1.1.12). Catalysed by aspartyl-tRNA synthetase: aspS (MHO_1880).
* L-Glutamate => L-Glutamyl-tRNA(Glu). tRNA(Glu) + L-Glutamate + ATP <=> L-Glutamyl-tRNA(Glu) + Diphosphate + AMP (R05578, EC 6.1.1.24). Catalysed by nondiscriminating glutamyl-tRNA synthetase: gltX.
* L-Serine => L-Seryl-tRNA(Sec). ATP + L-Serine + tRNA(Sec) <=> AMP + Diphosphate + L-Seryl-tRNA(Sec) (R08218, EC 6.1.1.11). Catalysed by seryl-tRNA synthetase: serS.

## Other genes on the map
* tRNA-Ala: tRNA-Ala [K14218]
* tRNA-Arg-1: tRNA-Arg [K14219]
* tRNA-Arg-2: tRNA-Arg [K14219]
* tRNA-Arg-3: tRNA-Arg [K14219]
* tRNA-Asn: tRNA-Asn [K14220]
* tRNA-Asp: tRNA-Asp [K14221]
* tRNA-Cys: tRNA-Cys [K14222]
* tRNA-Gln: tRNA-Gln [K14223]
* tRNA-Glu: tRNA-Glu [K14224]
* tRNA-Gly-1: tRNA-Gly [K14225]
* tRNA-Gly-2: tRNA-Gly [K14225]
* tRNA-His: tRNA-His [K14226]
* tRNA-Ile: tRNA-Ile [K14227]
* tRNA-Leu-1: tRNA-Leu [K14228]
* tRNA-Leu-2: tRNA-Leu [K14228]
* tRNA-Leu-3: tRNA-Leu [K14228]
* tRNA-Lys-1: tRNA-Lys [K14229]
* tRNA-Lys-2: tRNA-Lys [K14229]
* tRNA-Met-1: tRNA-Met [K14230]
* tRNA-Met-2: tRNA-Met [K14230]
* tRNA-Met-3: tRNA-Met [K14230]
* tRNA-Phe: tRNA-Phe [K14231]
* tRNA-Pro: tRNA-Pro [K14232]
* tRNA-Ser-1: tRNA-Ser [K14233]
* tRNA-Ser-2: tRNA-Ser [K14233]
* tRNA-Ser-3: tRNA-Ser [K14233]
* tRNA-Thr-1: tRNA-Thr [K14234]
* tRNA-Thr-2: tRNA-Thr [K14234]
* tRNA-Thr-3: tRNA-Thr [K14234]
* tRNA-Trp-2: tRNA-Trp [K14235]
* tRNA-Tyr: tRNA-Tyr [K14236]
* tRNA-Val: tRNA-Val [K14237]
* tRNA-Trp-1: tRNA-Trp [K14238]
